CRISPR-Cas system in Candidatus Diapherotrites archaeon

Genome GCA_016699555.1 (Other_Archaea); 1 of 46 orthologous groups present.

- Cas1, CRISPR-Cas system-associated integrase Cas1 (COG1518): IPJ89_00345 (QQR92682.1, 394 aa)
Not found in this genome: Cas3 (COG1203), Csm5 (COG1332), Cmr4 (COG1336), Csm3 (COG1337), Cas2 (COG1343), Cas10 (COG1353), Cmr1 (COG1367), Csm2 (COG1421), Cas4 (COG1468), Csx1 (COG1517), Csm4 (COG1567), Cas6 (COG1583), Cmr6 (COG1604), Cas5 (COG1688), Cmr3 (COG1769), Cas7 (COG1857), Cas3 (COG2254), Cmr5 (COG3337), Csa3 (COG3415), Cas9 (COG3513), Cas7 (COG3649), Csm6 (COG4006), Cas4 (COG4343), Cas6a (COG5551), Cas10d (COG5930), Cas12a (COG5931), Cas3f (COG5932), Cas5f (COG5933), Cas6e (COG5934), Cas6f (COG5935), Cas7f (COG5936), Cas8a4 (COG5937), Cas8b1 (COG5938), Cas8b2 (COG5939), Cas8b3 (COG5940), Cas8c (COG5941), Cas8e (COG5942), Cas8f (COG5943), Cas8g1 (COG5944), Csb1gr7 (COG5945), Csb5gr5 (COG5946), Csc1gr5 (COG5947), Csc2gr7 (COG5948), Cse2gr11 (COG5949), Csx10gr5 (COG5950)
